Pathway: Carbon fixation pathways in prokaryotes - Halapricum desulfuricans
KEGG pathway hds00720
Organism: Halapricum desulfuricans (Prokaryotes > Archaea > Methanobacteriota > Halapricum)
Derived from the reference map by orthology, which does not show that the pathway is active here.
Class: Metabolism > Energy metabolism

Carbon fixation is an important pathway for autotrophs living in various environments. Plants and cyanobacteria fix CO2 as organic compounds using solar energy mainly by the reductive pentose phosphate cycle (also called Calvin cycle, Calvin-Benson cycle, or Calvin-Benson-Bassham cycle). There are, at least, five additional carbon fixation pathways known to exist in autotrophic bacteria and archaea, which differ in reducing compounds, energy source, and oxygen sensitivity of enzymes. (i) The reductive citric acid cycle (Arnon-Buchanan cycle) is found in microaerophiles and anaerobes, such as green sulfur bacteria. In one complete turn of this cycle, four molecules of CO2 are fixed by the enzymes that are sensitive to oxygen, resulting in the production of one molecule of oxaloacetate, which is itself an intermediate of the cycle. (ii) The reductive acetyl-CoA pathway (Wood-Ljungdahl pathway) is found in strictly anaerobic bacteria and archaea (Proteobacteria, Planctomycetes, Spirochaetes, and Euryarchaeota), some of which are methane-forming. A bifunctional enzyme, carbon monoxide dehydrogenase/acetyl-CoA synthase, catalyzes the reactions from CO2 to CO and from CO2 to a methyl group, and then to generate acetyl-CoA. (iii) The 3-hydroxypropionate bicycle is found in some green non-sulphur bacteria of the family Chloroflexaceae. In one complete turn of this bicycle, three molecules of bicarbonate are converted into one molecule of pyruvate. In addition, this bicycle provides the secondary benefit of useful intermediates for biosynthesis: acetyl-CoA, glyoxylate, and succinyl-CoA. (iv) The hydroxypropionate-hydroxybutyrate cycle is found in aerobic Crenarchaeota, Acidianus, Metallosphaera, and Sulfolobales. Some of the intermediates and the carboxylation reactions are the same as in the 3-hydroxypropionate bicycle. One complete turn of this cycle generates two molecules of acetyl-CoA, one of which is reutilized in the the cycle and the other is removed for cell material biosynthesis. (v) The dicarboxylate-hydroxybutyrate cycle was named after its intermediates: succinate (a kind of dicarboxylate) and hydroxybutyrate. This cycle has been found only in Ignicoccus hospitals, a strictly anaerobic hyperthermophilic archaea. Recent genome study suggests that this cycle may exist in Desulfurococcales (to which Ignicoccus belongs) and Thermoproteales (a taxon close to the origin of archaea). The first half of the cycle, from acetyl-CoA to succinate-CoA, corresponds to the reductive citric acid cycle and the latter half of the cycle, from succinate-CoA to two molecules of acetyl-CoA, corresponds to the hydroxypropionate-hydroxybutyrate cycle.

Reductive citrate cycle (Arnon-Buchanan cycle) (module M00173, partly present):
1) Acetyl-CoA => Pyruvate. 2 Reduced ferredoxin + Acetyl-CoA + CO2 + 2 H+ <=> 2 Oxidized ferredoxin + Pyruvate + CoA (R01196, EC 1.2.7.1, 1.2.7.11). Catalysed by pyruvate ferredoxin oxidoreductase alpha subunit: porA (HSR122_0854), porA2 (HSR122_2320); pyruvate ferredoxin oxidoreductase beta subunit: porB (HSR122_0853), porB2 (HSR122_2319); pyruvate ferredoxin oxidoreductase delta subunit: porD (HSR122_0855); pyruvate ferredoxin oxidoreductase gamma subunit: porG (HSR122_0856); 2-oxoglutarate/2-oxoacid ferredoxin oxidoreductase subunit alpha: porA3 (HSR122_2700); 2-oxoglutarate/2-oxoacid ferredoxin oxidoreductase subunit beta: porB3 (HSR122_2701).
2) Pyruvate => Phosphoenolpyruvate. Reaction R00199 or R00206. No gene is listed for this step.
3) Phosphoenolpyruvate => Oxaloacetate. Orthophosphate + Oxaloacetate <=> H2O + Phosphoenolpyruvate + CO2 (R00345, EC 4.1.1.31). Catalysed by phosphoenolpyruvate carboxylase: ppc (HSR122_0857), HSR122_2295.
4) Oxaloacetate => (S)-Malate. Reaction R00342. No gene is listed for this step.
5) (S)-Malate <=> Fumarate. (S)-Malate <=> Fumarate + H2O (R01082, EC 4.2.1.2). Catalysed by fumarate hydratase, class II: fumC (HSR122_1997).
6) Fumarate <=> Succinate. Quinone + Succinate <=> Hydroquinone + Fumarate (R02164, EC 1.3.5.1). Catalysed by succinate dehydrogenase flavoprotein subunit: sdhA (HSR122_1221); succinate dehydrogenase iron-sulfur subunit: sdhB (HSR122_1218); succinate dehydrogenase cytochrome b subunit: sdhC (HSR122_1216); succinate dehydrogenase membrane anchor subunit: sdhD (HSR122_1217).
7) Succinate => Succinyl-CoA. ATP + Succinate + CoA <=> ADP + Orthophosphate + Succinyl-CoA (R00405, EC 6.2.1.5). Catalysed by succinyl-CoA synthetase alpha subunit: sucD (HSR122_0487); succinyl-CoA synthetase beta subunit: sucC (HSR122_0486).
8) Succinyl-CoA => 2-Oxoglutarate. 2 Reduced ferredoxin + Succinyl-CoA + CO2 + 2 H+ <=> 2 Oxidized ferredoxin + 2-Oxoglutarate + CoA (R01197, EC 1.2.7.11, 1.2.7.3). Catalysed by 2-oxoglutarate/2-oxoacid ferredoxin oxidoreductase subunit alpha: porA3; 2-oxoglutarate/2-oxoacid ferredoxin oxidoreductase subunit beta: porB3.
9) 2-Oxoglutarate => Isocitrate. Isocitrate + NADP+ <=> 2-Oxoglutarate + CO2 + NADPH + H+ (R00267, EC 1.1.1.42). Catalysed by isocitrate dehydrogenase: icd (HSR122_2035).
10) Isocitrate => cis-Aconitate. Isocitrate <=> cis-Aconitate + H2O (R01900, EC 4.2.1.3). Catalysed by aconitate hydratase A / 2-methylisocitrate dehydratase: acnA (HSR122_2516).
11) cis-Aconitate => Citrate. Citrate <=> cis-Aconitate + H2O (R01325, EC 4.2.1.3). Catalysed by aconitate hydratase A / 2-methylisocitrate dehydratase: acnA.
12) Citrate => (3S)-Citryl-CoA. Reaction R01322. No gene is listed for this step.
13) (3S)-Citryl-CoA => Oxaloacetate + Acetyl-CoA. Reaction R00354. No gene is listed for this step.

Further reactions:
Crotonoyl-CoA => (S)-3-Hydroxybutanoyl-CoA. (S)-3-Hydroxybutanoyl-CoA <=> Crotonoyl-CoA + H2O (R03026, EC 4.2.1.17). Catalysed by enoyl-CoA hydratase / 3-hydroxyacyl-CoA dehydrogenase: fadB (HSR122_1421).
(S)-3-Hydroxybutanoyl-CoA => Acetoacetyl-CoA. (S)-3-Hydroxybutanoyl-CoA + NAD+ <=> Acetoacetyl-CoA + NADH + H+ (R01975, EC 1.1.1.35). Catalysed by enoyl-CoA hydratase / 3-hydroxyacyl-CoA dehydrogenase: fadB.
Acetoacetyl-CoA => Acetyl-CoA. 2 Acetyl-CoA <=> CoA + Acetoacetyl-CoA (R00238, EC 2.3.1.9). Catalysed by acetyl-CoA C-acetyltransferase: paaJ (HSR122_0807).
CO2 => CO. CO + H2O + 2 Oxidized ferredoxin <=> CO2 + 2 Reduced ferredoxin + 2 H+ (R07157, EC 1.2.7.4). Catalysed by anaerobic carbon-monoxide dehydrogenase catalytic subunit: HSR122_2762.
10-Formyltetrahydrofolate => 5,10-Methenyltetrahydrofolate. 5,10-Methenyltetrahydrofolate + H2O <=> 10-Formyltetrahydrofolate + H+ (R01655, EC 3.5.4.9). Catalysed by methylenetetrahydrofolate dehydrogenase (NADP+) / methenyltetrahydrofolate cyclohydrolase: folD (HSR122_1298).
5,10-Methenyltetrahydrofolate => 5,10-Methylenetetrahydrofolate. 5,10-Methylenetetrahydrofolate + NADP+ <=> 5,10-Methenyltetrahydrofolate + NADPH (R01220, EC 1.5.1.5). Catalysed by methylenetetrahydrofolate dehydrogenase (NADP+) / methenyltetrahydrofolate cyclohydrolase: folD.
